One subsystem of Gut microbiome atlas model msp_0018, a genome-scale metabolic model of Eisenbergiella massiliensis (metagenomic species pangenome msp_0018): 32 reactions.
The model file names no subsystems; reactions are grouped by the subsystem or pathway that their identifiers have in BiGG, VMH, KEGG or MetaCyc, so a group may be only a fragment of its pathway.

reaction | equation | compartment | EC | gene rule | PMID
L-Arginine carboxy-lyase | L-Arginine + H+ => CO2 + Agmatine | cytosol | 4.1.1.19 | - | -
Agmatine amidinohydrolase | H2O + Agmatine => Urea + Putrescine | cytosol | 3.5.3.11 | - | -
Acetyl-CoA:alkane-alpha,omega-diamine N-acetyltransferase | Acetyl-CoA + Putrescine => CoA + H+ + N-Acetylputrescine | cytosol | 2.3.1.57 | - | -
Agmatine iminohydrolase | H2O + Agmatine => NH3 + N-Carbamoylputrescine | cytosol | 3.5.3.12 | - | -
N-Carbamoylputrescine amidohydrolase | H2O + 2 H+ + N-Carbamoylputrescine => CO2 + NH3 + Putrescine | cytosol | 3.5.1.53 | - | -
succinyl-CoA:L-arginine N2-succinyltransferase | L-Arginine + Succinyl-CoA => CoA + H+ + N2-Succinyl-L-arginine | cytosol | 2.3.1.109 | - | -
L-Proline:NAD+ 5-oxidoreductase | NAD + L-Proline <=> NADH + H+ + 1-Pyrroline-5-carboxylate | cytosol | 1.5.1.2 | - | -
L-Proline:NADP+ 5-oxidoreductase | NADP + L-Proline <=> NADPH + H+ + 1-Pyrroline-5-carboxylate | cytosol | 1.5.1.2 | - | -
L-Proline racemase | L-Proline <=> D-Proline | cytosol | 5.1.1.4 | - | -
D-Proline:oxygen oxidoreductase (deaminating) | O2 + D-Proline => H2O2 + 1-Pyrroline-2-carboxylate | cytosol | 1.4.3.3 | - | -
Creatinine amidohydrolase | H2O + Creatinine => Creatine | cytosol | 3.5.2.10 | - | -
4-Aminobutyraldehyde:NAD+ oxidoreductase | H2O + NADP + 4-Aminobutanal => NADPH + 2 H+ + GABA | cytosol | 1.2.1.3 | - | -
L-Histidine:4-aminobutanoate ligase (AMP-forming) | ATP + L-Histidine + GABA => PPi + AMP + Homocarnosine | cytosol | 6.3.2.11 | - | -
1-Pyrroline-4-hydroxy-2-carboxylate aminohydrolase (decyclizing) | NH3 + 2,5-Dioxopentanoate => H2O + H+ + 1-Pyrroline-4-hydroxy-2-carboxylate | cytosol | 3.5.4.22 | - | -
N2-Acetyl-L-ornithine:2-oxoglutarate aminotransferase | 2-Oxoglutarate + N-Acetylornithine <=> L-Glutamate + 2-Acetamido-5-oxopentanoate | cytosol | 2.6.1.11 | - | -
ATP:L-glutamate 5-phosphotransferase | ATP + L-Glutamate + H+ <=> ADP + L-Glutamyl 5-phosphate | cytosol | 2.7.2.11 | - | -
L-Glutamate-5-semialdehyde:NADP+ 5-oxidoreductase (phosphorylationg) | NADP + Phosphate + L-Glutamate5-semialdehyde <=> NADPH + L-Glutamyl 5-phosphate | cytosol | 1.2.1.41 | - | -
Acetyl-CoA:L-glutamate N-acetyltransferase | Acetyl-CoA + L-Glutamate => CoA + H+ + N-Acetyl-L-glutamate | cytosol | 2.3.1.1 | - | -
N2-Acetyl-L-ornithine:L-glutamate N-acetyltransferase | L-Glutamate + N-Acetylornithine <=> Ornithine + N-Acetyl-L-glutamate | cytosol | 2.3.1.35 | - | -
Carbamoyl-phosphate:L-ornithine carbamoyltransferase | Ornithine + Carbamoylphosphate => Phosphate + 2 H+ + Citrulline | cytosol | 2.1.3.3 | - | -
ATP:N-acetyl-L-glutamate 5-phosphotransferase | ATP + H+ + N-Acetyl-L-glutamate <=> ADP + n-acetylglutamyl-phosphate | cytosol | 2.7.2.8 | - | -
N-Acetyl-L-glutamate-5-semialdehyde:NADP+ 5-oxidoreductase | NADP + Phosphate + 2-Acetamido-5-oxopentanoate <=> NADPH + n-acetylglutamyl-phosphate | cytosol | 1.2.1.38 | - | -
4-aminobutanal:NAD+ 1-oxidoreductase | H2O + NAD + 4-Aminobutanal => NADH + 2 H+ + GABA | cytosol | 1.2.1.19, 1.2.1.3 | - | -
Creatinine iminohydrolase | H2O + H+ + Creatinine => NH3 + N-Methylhydantoin | cytosol | 3.5.4.21 | - | -
4-Guanidinobutanamide amidohydrolase | H2O + 4-Guanidinobutanamide => NH3 + 4-Guanidinobutanoate | cytosol | 3.5.1.4 | - | -
trans-4-Hydroxy-L-proline:NAD+ 5-oxidoreductase | NAD + trans-4-Hydroxy-L-proline <=> NADH + H+ + 3-Hydroxy-L-1-pyrroline-5-carboxylate | cytosol | 1.5.1.2, 1.5.1.12 | - | -
trans-4-Hydroxy-L-proline:NADP+ 5-oxidoreductase | NADP + trans-4-Hydroxy-L-proline <=> NADPH + H+ + 3-Hydroxy-L-1-pyrroline-5-carboxylate | cytosol | 1.5.1.2, 1.5.1.12 | - | -
cis-4-Hydroxy-D-proline:oxygen oxidoreductase (deaminating) | O2 + cis-4-Hydroxy-D-proline => H2O2 + 1-Pyrroline-4-hydroxy-2-carboxylate | cytosol | 1.4.3.3 | - | -
N4-Acetylaminobutanal:NAD+ oxidoreductase | H2O + NAD + N4-Acetylaminobutanal => NADH + 2 H+ + 4-Acetamidobutanoate | cytosol | 1.2.1.3 | - | -
D-Aspartate:2-oxoglutarate aminotransferase | D-Aspartate + 4-Hydroxy-2-oxoglutarate <=> Oxaloacetate + 4-Hydroxy-L-glutamate | cytosol | 2.6.1.21 | - | -
rxn05124 | H2O + O2 + gamma-L-Glutamylputrescine => NH3 + H2O2 + gamma-glutamyl-gamma-butyraldehyde | cytosol | 1.4.3.- | - | -
carbamoyl-phosphate:N2-succinyl-L-ornithine carbamoyltransferase | Carbamoylphosphate + N2-Succinyl-L-ornithine <=> Phosphate + N-Succinyl-L-citrulline | cytosol | 2.1.3.11 | - | -

Subsystem: Arginine and proline metabolism